AGORA2 Bifidobacterium longum subsp infantis BT1: genome-scale metabolic model of Bifidobacterium longum subsp infantis BT1 (version 2.01)
AGORA2 reconstructs the metabolism of human-associated microbes: drafts from KBase/ModelSEED refined with the DEMETER pipeline (Heinken et al. 2023, PMID 36658342).

The model has 1090 reactions, 976 metabolites and 532 genes. Metabolites by compartment: cytosol 827, extracellular space 149.

Subsystems (reactions, genes):
- Exchange/demand reaction: 163, 103
- Transport, extracellular: 150, 69
- Glycerophospholipid metabolism: 111, 13
- Fatty acid synthesis: 97, 5
- Nucleotide interconversion: 43, 27
- Cell wall biosynthesis: 35, 15
- Valine, leucine, and isoleucine metabolism: 24, 11
- Folate metabolism: 22, 15
- Glycolysis/gluconeogenesis: 21, 20
- Starch and sucrose metabolism: 19, 9
- Ubiquinone and other terpenoid-quinone biosynthesis: 18, 0
- Peptide metabolism: 18, 3
- Methionine and cysteine metabolism: 17, 14
- Pentose phosphate pathway: 17, 16
- NAD metabolism: 16, 13
- Vitamin B12 metabolism: 15, 0
- Aminosugar metabolism: 14, 18
- Glycine, serine, alanine, and threonine metabolism: 14, 14
- Arginine and proline metabolism: 13, 20
- Citric acid cycle: 13, 6
- Terpenoid backbone biosynthesis: 13, 7
- Vitamin B2 metabolism: 12, 10
- Phenylalanine metabolism: 12, 10
- Pyruvate metabolism: 11, 12
- Purine synthesis: 11, 10
- Thiamine metabolism: 11, 9
- CoA synthesis: 10, 7
- Histidine metabolism: 10, 10
- Plant polysaccharide degradation: 9, 2
- Pyrimidine synthesis: 9, 17
- Pyrimidine catabolism: 9, 5
- Tryptophan metabolism: 8, 5
- Lysine metabolism: 8, 4
- Bile acid metabolism: 8, 0
- Vitamin B6 metabolism: 7, 6
- Pentose and glucuronate interconversions: 7, 4
- Alanine and aspartate metabolism: 7, 9
- Heme synthesis: 7, 1
- Galactose metabolism: 7, 14
- Urea cycle: 6, 3
- Fructose and mannose metabolism: 6, 3
- Glutamate metabolism: 6, 7
- Purine catabolism: 5, 14
- Propanoate metabolism: 4, 7
- Beta-alanine metabolism: 4, 1
- Nucleotide salvage pathway: 4, 4
- Glutathione metabolism: 4, 3
- Reactions with no subsystem: 3, 6
- Cholesterol metabolism: 3, 1
- Glyoxylate and dicarboxylate metabolism: 3, 3
- Tyrosine metabolism: 3, 7
- Inositol phosphate metabolism: 3, 1
- Unassigned: 3, 3
- Fatty acid oxidation: 2, 0
- Nucleotide sugar metabolism: 2, 3
- Lipopolysaccharide biosynthesis: 2, 2
- tRNA Charging: 2, 1
- Aminobenzoate degradation: 1, 2
- Biotin metabolism: 1, 2
- Tetrahydrobiopterin metabolism: 1, 1
- Miscellaneous: 1, 1
- Oxidative phosphorylation: 1, 1
- Lipoate metabolism: 1, 1
- ROS detoxification: 1, 1
- Others: 1, 1
- Sulfur metabolism: 1, 1